Organism: Nasonia vitripennis. Proteins placed by automatic annotation (unreviewed entries).

Sub-pathway: FMN from riboflavin (ATP route)
Step 1 of 1: riboflavin kinase (EC 2.7.1.26). Genes: 100122227 (A0A7M7G755)
  riboflavin + ATP = FMN + ADP + H(+) [RHEA:14357]

Pathway: FMN biosynthesis (cofactor biosynthesis) in Nasonia vitripennis.
